MapMan bin: Cell division > meiotic recombination > meiotic crossover > class I interference-sensitive crossover pathway > MutS-gamma Holliday junction stabilizing heterodimer > component MSH5
Species: Solanum lycopersicum
Database: MapMan bin assignment (MapMan store resource 539)
Identifier: 13.3.5.1.3.2
Parent bin: Cell division > meiotic recombination > meiotic crossover > class I interference-sensitive crossover pathway > MutS-gamma Holliday junction stabilizing heterodimer

Genes assigned to this bin (1):
- Solyc10g018530
